Organism: Shigella sonnei Ss046. Proteins placed by automatic annotation (unreviewed entries).

Member: methylenetetrahydrofolate reductase (NADH) (EC 1.5.1.54); methylenetetrahydrofolate reductase [NAD(P)H] (EC 1.5.1.20). Genes: metF (SSON_4115, Q3YV32)
  (6S)-5-methyl-5,6,7,8-tetrahydrofolate + NAD(+) = (6R)-5,10-methylene-5,6,7,8-tetrahydrofolate + NADH + H(+) [RHEA:19821]

Pathway: tetrahydrofolate interconversion (one-carbon metabolism) in Shigella sonnei Ss046.
